Organism: Buchnera aphidicola (Brachycaudus cardui). Proteins placed by automatic annotation (unreviewed entries).

Member: UDP-N-acetylglucosamine diphosphorylase (EC 2.7.7.23); glucosamine-1-phosphate N-acetyltransferase (EC 2.3.1.157). Genes: glmU (D9V67_00140, A0A4D6XRN7)
  N-acetyl-alpha-D-glucosamine 1-phosphate + UTP + H(+) = UDP-N-acetyl-alpha-D-glucosamine + diphosphate [RHEA:13509]
  alpha-D-glucosamine 1-phosphate + acetyl-CoA = N-acetyl-alpha-D-glucosamine 1-phosphate + CoA + H(+) [RHEA:13725]

Pathway: LPS lipid A biosynthesis (bacterial outer membrane biogenesis) in Buchnera aphidicola (Brachycaudus cardui).
